# RNA processing > messenger ribonucleoparticle (mRNP) export > TREX/THO mRNP trafficking complex > THO subcomplex > component THOC6

Organism: Lupinus albus
Source: MapMan bin assignment (PLAZA 5.0)

Genes assigned to this bin (1):
- Lalb_Chr20g0118781

Identifier: 16.10.1.1.5
Parent bin: RNA processing > messenger ribonucleoparticle (mRNP) export > TREX/THO mRNP trafficking complex > THO subcomplex
